A KEGG organism pathway
Organism: Hyalella azteca (Eukaryotes > Animals > other Arthropods > Crustaceans)
Projected from a reference pathway through KEGG orthologs, so not all of it need apply to this organism.

Reaction sequence 1:
Step 1: alpha-D-Galactose => alpha-D-Galactose 1-phosphate. ATP + alpha-D-Galactose <=> ADP + alpha-D-Galactose 1-phosphate (R01092, EC 2.7.1.6). Catalysed by galactokinase: 108674756, 108683081, 108683082.
Step 2: alpha-D-Galactose 1-phosphate <=> UDP-alpha-D-galactose. UDP-glucose + alpha-D-Galactose 1-phosphate <=> D-Glucose 1-phosphate + UDP-alpha-D-galactose (R00955, EC 2.7.7.12). Catalysed by UDPglucose--hexose-1-phosphate uridylyltransferase: Galt (108671103).

Further reactions:
* UDP-alpha-D-galactose <=> UDP-glucose. UDP-glucose <=> UDP-alpha-D-galactose (R00291, EC 5.1.3.2). Catalysed by UDP-glucose 4-epimerase: 108671970, 108672160.
* D-Galactose <=> Galactitol. D-Galactose + NADH + H+ <=> Galactitol + NAD+ (R01093, EC 1.1.1.21). Catalysed by aldehyde reductase: 108668888, 108679633.
* D-Tagatose 6-phosphate <=> D-Tagatose 1,6-bisphosphate. D-Tagatose 6-phosphate + ATP <=> D-Tagatose 1,6-bisphosphate + ADP (R03236, EC 2.7.1.11). Catalysed by 6-phosphofructokinase 1: 108676375, Pfk (108680351).
* D-Tagatose 6-phosphate <=> D-Tagatose 1,6-bisphosphate. CTP + D-Tagatose 6-phosphate <=> CDP + D-Tagatose 1,6-bisphosphate (R03237, EC 2.7.1.11). Catalysed by 6-phosphofructokinase 1: 108676375, Pfk.
* D-Tagatose 6-phosphate <=> D-Tagatose 1,6-bisphosphate. UTP + D-Tagatose 6-phosphate <=> UDP + D-Tagatose 1,6-bisphosphate (R03238, EC 2.7.1.11). Catalysed by 6-phosphofructokinase 1: 108676375, Pfk.
* D-Tagatose 6-phosphate <=> D-Tagatose 1,6-bisphosphate. ITP + D-Tagatose 6-phosphate <=> IDP + D-Tagatose 1,6-bisphosphate (R03239, EC 2.7.1.11). Catalysed by 6-phosphofructokinase 1: 108676375, Pfk.
* D-Galactose <=> Galactitol. D-Galactose + NADPH + H+ <=> Galactitol + NADP+ (R01095, EC 1.1.1.21). Catalysed by aldehyde reductase: 108668888, 108679633.
* Lactose => alpha-D-Glucose + D-Galactose. Lactose + H2O <=> alpha-D-Glucose + D-Galactose (R01678, EC 3.2.1.23). Catalysed by beta-galactosidase: 108666200, 108667018.
* alpha-D-Glucose <=> alpha-D-Glucose 6-phosphate. ATP + alpha-D-Glucose <=> ADP + alpha-D-Glucose 6-phosphate (R01786, EC 2.7.1.1). Catalysed by hexokinase: Hex-A (108670729), 108680473.
* alpha-D-Glucose 6-phosphate <=> alpha-D-Glucose. alpha-D-Glucose 6-phosphate + H2O <=> alpha-D-Glucose + Orthophosphate (R01788, EC 3.1.3.9). Catalysed by glucose-6-phosphatase: 108677549, 108677550, G6P (108681829).
* Sucrose => D-Glucose + D-Fructose. Sucrose + H2O <=> D-Fructose + D-Glucose (R00801, EC 3.2.1.20). Catalysed by alpha-glucosidase: 108665628, 108675949, 108679484; maltase-glucoamylase: 108668459; lysosomal alpha-glucosidase: 108672861, 108676913, 108679476.
* D-Glucose 1-phosphate <=> UDP-glucose. UTP + D-Glucose 1-phosphate <=> Diphosphate + UDP-glucose (R00289, EC 2.7.7.9). Catalysed by UTP--glucose-1-phosphate uridylyltransferase: UGP (108682843).
* D-Glucose 1-phosphate <=> alpha-D-Glucose 6-phosphate (R00959, EC 5.4.2.2). Catalysed by phosphoglucomutase: Pgm1 (108665519); phosphoglucomutase / phosphopentomutase: Pgm2a (108671769).

This pathway is Galactose metabolism - Hyalella azteca.
KEGG pathway hazt00052
Class: Metabolism > Carbohydrate metabolism

Modules complete in this genome:
* UDP-Gal biosynthesis, Gal => UDP-Gal (M00554)
